Sulfur metabolism - Candidatus Nitrosopumilus koreensis
KEGG pathway nkr00920
Organism: Candidatus Nitrosopumilus koreensis (Prokaryotes > Archaea > Nitrososphaerota > Nitrosopumilus)
The steps and any description are KEGG's general ones. This genome's genes are matched to them by orthology.
Class: Metabolism > Energy metabolism

Assimilatory sulfate reduction, sulfate => H2S (module M00176, complete in this genome)
1) Sulfate <=> Adenylyl sulfate. ATP + Sulfate <=> Diphosphate + Adenylyl sulfate (R00529, EC 2.7.7.4). Catalysed by sulfate adenylyltransferase: NKOR_09835.
2) Adenylyl sulfate => 3'-Phosphoadenylyl sulfate. ATP + Adenylyl sulfate <=> ADP + 3'-Phosphoadenylyl sulfate (R00509, EC 2.7.1.25). Catalysed by adenylylsulfate kinase: NKOR_09705.
3) 3'-Phosphoadenylyl sulfate => Sulfite. Thioredoxin + 3'-Phosphoadenylyl sulfate <=> Thioredoxin disulfide + Sulfite + Adenosine 3',5'-bisphosphate (R02021, EC 1.8.4.8). Catalysed by phosphoadenosine phosphosulfate reductase: NKOR_09830.
4) Sulfite <=> Hydrogen sulfide. Hydrogen sulfide + 6 Oxidized ferredoxin + 3 H2O <=> Sulfite + 6 Reduced ferredoxin + 6 H+ (R00859, EC 1.8.7.1). Catalysed by sulfite reductase (ferredoxin): NKOR_03500.

Further reactions
* O-Acetyl-L-serine + Hydrogen sulfide => L-Cysteine. O-Acetyl-L-serine + Hydrogen sulfide <=> L-Cysteine + Acetate (R00897, EC 2.5.1.47). Catalysed by cysteine synthase: NKOR_08260.
* 3'-Phosphoadenylyl sulfate => Adenylyl sulfate. 3'-Phosphoadenylyl sulfate + H2O <=> Adenylyl sulfate + Orthophosphate (R00508, EC 3.1.3.7). Catalysed by 3'(2'), 5'-bisphosphate nucleotidase: NKOR_09710.
* Hydrogen sulfide => Polysulfide. n Hydrogen sulfide + n Quinone <=> Polysulfide + n Hydroquinone (R10152, EC 1.8.5.4). Catalysed by sulfide:quinone oxidoreductase: NKOR_09495.
* Thiosulfate => Sulfite. Thiosulfate + Cyanide ion <=> Sulfite + Thiocyanate (R01931, EC 2.8.1.1). Catalysed by thiosulfate/3-mercaptopyruvate sulfurtransferase: NKOR_02195, NKOR_03505, NKOR_09010.

Other genes on the map
* NKOR_07255: aliphatic sulfonate ABC transporter substrate-binding protein [K15553]
* NKOR_07245: binding-protein-dependent transporter inner membrane component [K15554]
* NKOR_07250: ABC transporter [K15555; EC 7.6.2.14]

Modules complete in this genome
* Assimilatory sulfate reduction, sulfate => H2S (M00176)
